Ribosome biogenesis in eukaryotes - Marinobacter shengliensis
KEGG pathway mshe03008
Organism: Marinobacter shengliensis (Prokaryotes > Bacteria > other Gammaproteobacteria > Marinobacter)
Genes are placed on KEGG's reference pathway by orthology. The organism may not use every step.
Class: Genetic Information Processing > Translation

Genes:
  rnc (MAALD49_10640): ribonuclease 3 [K03685; EC 3.1.26.3]
  orn (MAALD49_27530): oligoribonuclease [K13288; EC 3.1.-.-]
  MAALD49_15120: serine/threonine protein kinase [K07178; EC 2.7.11.1]
